Organism: Achromobacter kerstersii. Proteins placed by automatic annotation (unreviewed entries).

Sub-pathway: betaine aldehyde from choline (cytochrome c reductase route)
Step 1 of 1: choline dehydrogenase (EC 1.1.99.1). Genes: betA (LMG3441_04313, A0A6S7AEZ7)
  choline + A = betaine aldehyde + AH2 [RHEA:17433]

Not placed at a step:
Other members. Genes: betI_2 (LMG3441_04315, A0A6S7ADB6)

Pathway: betaine biosynthesis via choline pathway (amine and polyamine biosynthesis) in Achromobacter kerstersii.
